Organism: Carboxydocella thermautotrophica 41, genome GCA_003054495.1 (Clostridia); 6 of 6 orthologous groups of one pathway present.

- GdhA, Glutamate dehydrogenase (COG0334; EC 1.4.1.2;EC 1.4.1.4): CTH_0880 (AVX30480.1, 355 aa)
  L-glutamate + NAD(+) + H2O = 2-oxoglutarate + NH4(+) + NADH + H(+); L-glutamate + NADP(+) + H2O = 2-oxoglutarate + NH4(+) + NADPH + H(+)
- GlnA, Glutamine synthetase (COG0174; EC 6.3.1.2): CTH_2365 (AVX31904.1, 442 aa)
  L-glutamate + NH4(+) + ATP = L-glutamine + ADP + phosphate + H(+)
- GltB1, Glutamate synthase domain 1 (COG0067; EC 1.4.1.13): CTH_0287 (AVX29896.1, 1526 aa), CTH_2374 (AVX31913.1, 365 aa)
  2 L-glutamate + NADP(+) = L-glutamine + 2-oxoglutarate + NADPH + H(+)
- GltB2, Glutamate synthase domain 2 (COG0069; EC 1.4.1.13): CTH_0287 (AVX29896.1, 1526 aa), CTH_2373 (AVX31912.1, 499 aa)
  2 L-glutamate + NADP(+) = L-glutamine + 2-oxoglutarate + NADPH + H(+)
- GltB3, Glutamate synthase domain 3 (COG0070; EC 1.4.1.13): CTH_0287 (AVX29896.1, 1526 aa), CTH_2372 (AVX31911.1, 245 aa)
  2 L-glutamate + NADP(+) = L-glutamine + 2-oxoglutarate + NADPH + H(+)
- GltD, NADPH-dependent glutamate synthase small chain (COG0493; EC 1.4.1.13): CTH_0288 (AVX29897.1, 494 aa), CTH_0970 (AVX30570.1, 470 aa), CTH_1766 (AVX31338.1, 1453 aa)
  2 L-glutamate + NADP(+) = L-glutamine + 2-oxoglutarate + NADPH + H(+)

Pathway or system: Glutamine biosynthesis.
